Organism: Saccharolobus solfataricus P2, genome GCF_000007005.1 (Crenarchaeota); 5 of 5 orthologous groups of one pathway present.

- GcvP1, Glycine cleavage system protein P (pyridoxal-binding), N-terminal domain (COG0403; EC 1.4.4.2): SSO_RS04580 (WP_009992350.1, 455 aa)
- GcvP2, Glycine cleavage system protein P (pyridoxal-binding), C-terminal domain (COG1003; EC 1.4.4.2): SSO_RS04575 (WP_009992348.1, 508 aa)
- GcvT, Glycine cleavage system protein T (aminomethyltransferase) (COG0404; EC 2.1.2.10): SSO_RS04585 (WP_010923152.1, 346 aa)
- GcvH, Glycine cleavage system protein H (lipoate-binding) (COG0509): SSO_RS04590 (WP_009992352.1, 137 aa), SSO_RS05265 (WP_009989890.1, 148 aa), SSO_RS05475 (WP_009989738.1, 140 aa)
- Lpd, Dihydrolipoyl dehydrogenase (COG1249; EC 1.8.1.4): SSO_RS05555 (WP_009989754.1, 446 aa), SSO_RS07435 (WP_009988974.1, 407 aa), SSO_RS07585 (WP_009989987.1, 456 aa), SSO_RS12420 (WP_009992731.1, 409 aa), SSO_RS13040 (WP_009988613.1, 453 aa)

Pathway or system: Glycine cleavage.
